Organism: Lonicera japonica
Source: MapMan bin assignment (PLAZA 5.0)

Assembly platform component TRA1 (1):
Lj2C468G7

Component ADA1 (5):
Lj4P160T50, Lj9P326T52, Lj5C83T5, Lj7C90T8, Lj7P750T39

Component SPT20/ADA5 (2):
Lj6A751T55 Lj9C535T9

Component HAF/TAF1 (1):
Lj2C174G11

MapMan bin: RNA biosynthesis > RNA polymerase II-dependent transcription > transcription co-activation > SAGA complex > SPT recruitment module
Identifier: 15.3.4.3.3
Parent bin: RNA biosynthesis > RNA polymerase II-dependent transcription > transcription co-activation > SAGA complex
Child terms with annotated genes: RNA biosynthesis > RNA polymerase II-dependent transcription > transcription co-activation > SAGA complex > SPT recruitment module > assembly platform component TRA1 (1); RNA biosynthesis > RNA polymerase II-dependent transcription > transcription co-activation > SAGA complex > SPT recruitment module > component ADA1 (5); RNA biosynthesis > RNA polymerase II-dependent transcription > transcription co-activation > SAGA complex > SPT recruitment module > component SPT20/ADA5 (2); RNA biosynthesis > RNA polymerase II-dependent transcription > transcription co-activation > SAGA complex > SPT recruitment module > component HAF/TAF1 (1)
